# Pyruvate metabolism - Turicibacter sanguinis
KEGG pathway tsg00620
Organism: Turicibacter sanguinis (Prokaryotes > Bacteria > other Bacillota > Turicibacter)
Projected from a reference pathway through KEGG orthologs, so not all of it need apply to this organism.
Class: Metabolism > Carbohydrate metabolism

Phosphate acetyltransferase-acetate kinase pathway, acetyl-CoA => acetate (module M00579, complete in this genome):
1. Acetyl-CoA <=> Acetyl phosphate. Acetyl-CoA + Orthophosphate <=> CoA + Acetyl phosphate (R00230, EC 2.3.1.8). Catalysed by phosphate acetyltransferase: pta (HLK68_04370).
2. Acetyl phosphate <=> Acetate. ATP + Acetate <=> ADP + Acetyl phosphate (R00315, EC 2.7.2.1). Catalysed by acetate kinase: HLK68_01155.

Further reactions:
* Pyruvate <=> Acetyl-CoA. 2 Reduced ferredoxin + Acetyl-CoA + CO2 + 2 H+ <=> 2 Oxidized ferredoxin + Pyruvate + CoA (R01196, EC 1.2.7.1). Catalysed by pyruvate-ferredoxin/flavodoxin oxidoreductase: nifJ (HLK68_09370).
* Pyruvate <=> Acetyl-CoA. Pyruvate + CoA + Oxidized flavodoxin <=> Acetyl-CoA + CO2 + Reduced flavodoxin (R10866, EC 1.2.8.1). Catalysed by pyruvate-ferredoxin/flavodoxin oxidoreductase: nifJ.
* Phosphoenolpyruvate => Pyruvate. ATP + Pyruvate <=> ADP + Phosphoenolpyruvate (R00200, EC 2.7.1.40). Catalysed by pyruvate kinase: pyk (HLK68_01135).
* Acetyl-CoA + Formate <=> Pyruvate. Acetyl-CoA + Formate <=> CoA + Pyruvate (R00212, EC 2.3.1.54). Catalysed by formate C-acetyltransferase: pflB (HLK68_04435).
* (S)-Malate <=> Pyruvate. (S)-Malate + NAD+ <=> Pyruvate + CO2 + NADH + H+ (R00214, EC 1.1.1.38). Catalysed by malate dehydrogenase (oxaloacetate-decarboxylating): HLK68_03640.
* Acetyl-CoA => Malonyl-CoA. ATP + Acetyl-CoA + HCO3- <=> ADP + Orthophosphate + Malonyl-CoA (R00742, EC 6.4.1.2). Catalysed by acetyl-CoA carboxylase, biotin carboxylase subunit: HLK68_06460; acetyl-CoA carboxylase carboxyl transferase subunit alpha: HLK68_06470; acetyl-CoA carboxylase carboxyl transferase subunit beta: HLK68_06465; acetyl-CoA carboxylase biotin carboxyl carrier protein: accB (HLK68_06455).
* Phosphoenolpyruvate => Pyruvate. Nucleoside triphosphate + Pyruvate <=> NDP + Phosphoenolpyruvate (R02320, EC 2.7.1.40). Catalysed by pyruvate kinase: pyk.
* (S)-Malate <=> Fumarate. (S)-Malate <=> Fumarate + H2O (R01082, EC 4.2.1.2). Catalysed by fumarate hydratase subunit alpha: HLK68_03630; fumarate hydratase subunit beta: HLK68_03635.
* (S)-Lactate <=> Pyruvate. (S)-Lactate + NAD+ <=> Pyruvate + NADH + H+ (R00703, EC 1.1.1.27). Catalysed by L-lactate dehydrogenase: HLK68_07510, HLK68_07700, HLK68_10545.
* Acetaldehyde <=> Acetyl-CoA. Acetaldehyde + CoA + NAD+ <=> Acetyl-CoA + NADH + H+ (R00228, EC 1.2.1.10). Catalysed by acetaldehyde dehydrogenase / alcohol dehydrogenase: adhE (HLK68_03795), adhE (HLK68_09715).
* Acetaldehyde <=> Acetate. Acetaldehyde + NAD+ + H2O <=> Acetate + NADH + H+ (R00710, EC 1.2.1.3). Catalysed by aldehyde dehydrogenase (NAD+): HLK68_13975.
* Ethanol <=> Acetaldehyde. Ethanol + NAD+ <=> Acetaldehyde + NADH + H+ (R00754, EC 1.1.1.1). Catalysed by acetaldehyde dehydrogenase / alcohol dehydrogenase: adhE.
* (R)-S-Lactoylglutathione => (R)-Lactate. (R)-S-Lactoylglutathione + H2O <=> Glutathione + (R)-Lactate (R01736, EC 3.1.2.6). Catalysed by hydroxyacylglutathione hydrolase: HLK68_10555.
* (R)-S-Lactoylglutathione <=> Methylglyoxal. (R)-S-Lactoylglutathione <=> Glutathione + Methylglyoxal (R02530, EC 4.4.1.5). Catalysed by lactoylglutathione lyase: HLK68_07405, HLK68_11280.

Modules complete in this genome:
* Phosphate acetyltransferase-acetate kinase pathway, acetyl-CoA => acetate (M00579)
* Pyruvate oxidation, pyruvate => acetyl-CoA (M00307)
